EMBL GEMs Levyella massiliensis 9403326: Nucleotide Salvage Pathway
Organism: Levyella massiliensis 9403326
74 reactions and 29 genes.
The model file names no subsystems; reactions are grouped by the subsystem or pathway that their identifiers have in BiGG, VMH, KEGG or MetaCyc, so a group may be only a fragment of its pathway.

1. Adenylate kinase (ADK1), EC 2.7.4.3
   AMP + ATP <-> 2 ADP  (cytosol)
   Genes: WP_019190259.1

2. Adentylate kinase (GTP) (ADK3), EC 2.7.4.4
   AMP + GTP <-> ADP + GDP  (cytosol)
   Genes: WP_019190259.1

3. Ap4A synthetase (AP4AS), EC 2.7.7
   2 ATP + H+ -> P1,P4-Bis(5'-adenosyl) tetraphosphate + Diphosphate  (cytosol)
   Genes: WP_019189851.1

4. Ap4A hydrolase (AP4AH), EC 3.6.1.41
   P1,P4-Bis(5'-adenosyl) tetraphosphate + H2O -> 2 ADP + 2 H+  (cytosol)

5. ATP amine hydrolysis (spontaneous) (ATPHs), EC 3.5.4.18
   ATP + H+ + H2O -> ITP + Ammonium  (cytosol)
   Genes: none (spontaneous)

6. Adentylate kinase (ITP) (ADK4)
   AMP + ITP <-> ADP + IDP  (cytosol)
   Genes: WP_019190259.1

7. Nucleoside-triphosphatase (ITP) (NTP10), EC 3.6.1.5
   H2O + ITP -> H+ + IDP + Phosphate  (cytosol)
   Genes: WP_019190015.1

8. Nucleoside triphosphate pyrophosphorylase (itp) (NTPP9), EC 3.6.1.8
   H2O + ITP -> H+ + IMP + Diphosphate  (cytosol)
   Genes: WP_019189527.1

9. 5'-nucleotidase (IMP) (NTD11), EC 3.1.3.5
   H2O + IMP -> Inosine + Phosphate  (cytosol)
   Genes: WP_084765284.1

10. Purine-nucleoside phosphorylase (Inosine) (PUNP5), EC 2.4.2.15
   Inosine + Phosphate <-> Hypoxanthine + Alpha-D-Ribose 1-phosphate  (cytosol)
   Genes: WP_019189615.1 or WP_019190329.1

11. Hypoxanthine phosphoribosyltransferase (Hypoxanthine) (HXPRT), EC 2.4.2.8
   Hypoxanthine + 5-Phospho-alpha-D-ribose 1-diphosphate -> IMP + Diphosphate  (cytosol)
   Genes: WP_019190062.1

12. Purine-nucleoside phosphorylase (Deoxyinosine) (PUNP6), EC 2.4.2.4
   Deoxyinosine + Phosphate <-> 2-Deoxy-D-ribose 1-phosphate + Hypoxanthine  (cytosol)
   Genes: WP_019189615.1 or WP_019190329.1

13. Deoxyuridine phosphorylase (DURIPP), EC 2.4.2.4
   Deoxyuridine + Phosphate <-> 2-Deoxy-D-ribose 1-phosphate + Uracil  (cytosol)
   Genes: WP_019189615.1 or WP_019189763.1 or WP_019190329.1

14. Purine-nucleoside phosphorylase (Deoxyadenosine) (PUNP2), EC 2.4.2.1
   Deoxyadenosine + Phosphate <-> 2-Deoxy-D-ribose 1-phosphate + Adenine  (cytosol)
   Genes: WP_019189615.1 or WP_019190329.1

15. Purine-nucleoside phosphorylase (Deoxyguanosine) (PUNP4), EC 2.4.2.4
   Deoxyguanosine + Phosphate <-> 2-Deoxy-D-ribose 1-phosphate + Guanine  (cytosol)
   Genes: WP_019189615.1 or WP_019190329.1

16. Thymidine phosphorylase (TMDPP), EC 2.4.2.4
   Phosphate + Thymidine <-> 2-Deoxy-D-ribose 1-phosphate + Thymine  (cytosol)
   Genes: WP_019189763.1

17. Guanine deaminase (GUAD), EC 3.5.4.3
   Guanine + H+ + H2O -> Ammonium + Xanthine  (cytosol)

18. Purine-nucleoside phosphorylase (Xanthosine) (PUNP7), EC 2.4.2.1
   Phosphate + Xanthosine <-> Alpha-D-Ribose 1-phosphate + Xanthine  (cytosol)
   Genes: WP_019189615.1 or WP_019190329.1

19. Purine-nucleoside phosphorylase (Adenosine) (PUNP1), EC 2.4.2.1
   Adenosine + Phosphate <-> Adenine + Alpha-D-Ribose 1-phosphate  (cytosol)
   Genes: WP_019189615.1 or WP_019190329.1

20. Adenine phosphoribosyltransferase (ADPT), EC 2.4.2.8
   Adenine + 5-Phospho-alpha-D-ribose 1-diphosphate -> AMP + Diphosphate  (cytosol)
   Genes: WP_019190361.1

21. Purine-nucleoside phosphorylase (Guanosine) (PUNP3), EC 2.4.2.15
   Guanosine + Phosphate <-> Guanine + Alpha-D-Ribose 1-phosphate  (cytosol)
   Genes: WP_019189615.1 or WP_019190329.1

22. Guanine phosphoribosyltransferase (GUAPRT), EC 2.4.2.8
   Guanine + 5-Phospho-alpha-D-ribose 1-diphosphate -> GMP + Diphosphate  (cytosol)
   Genes: WP_019190062.1 or WP_019190361.1

23. Guanylate kinase (GMP:ATP) (GK1), EC 2.7.4.8
   ATP + GMP <-> ADP + GDP  (cytosol)
   Genes: WP_019190025.1

24. 5'-nucleotidase (GMP) (NTD9), EC 3.1.3.5
   GMP + H2O -> Guanosine + Phosphate  (cytosol)
   Genes: WP_084765284.1

25. Pyrimidine-nucleoside phosphorylase (uracil) (PYNP2r), EC 2.4.2.3
   Phosphate + Uridine <-> Alpha-D-Ribose 1-phosphate + Uracil  (cytosol)
   Genes: WP_019189763.1

26. Uracil phosphoribosyltransferase (UPPRT), EC 2.4.2.9
   5-Phospho-alpha-D-ribose 1-diphosphate + Uracil -> Diphosphate + UMP  (cytosol)
   Genes: WP_040942859.1

27. 5'-nucleotidase (UMP) (NTD2), EC 3.1.3.5
   H2O + UMP -> Phosphate + Uridine  (cytosol)
   Genes: WP_084765284.1

28. Uridine kinase  ATPUridine (URIK1), EC 2.7.1.48
   ATP + Uridine -> ADP + H+ + UMP  (cytosol)
   Genes: WP_019189730.1 or WP_019190673.1

29. UMP kinase (UMPK), EC 2.7.4.4
   ATP + UMP <-> ADP + UDP  (cytosol)
   Genes: WP_019189914.1 or WP_019189984.1

30. Uridine kinase (GTP:Uridine) (URIK2), EC 2.7.1.48
   GTP + Uridine -> GDP + H+ + UMP  (cytosol)
   Genes: WP_019189730.1 or WP_019190673.1

31. Cytosine deaminase (CSND), EC 3.5.4.1
   Cytosine + H+ + H2O -> Ammonium + Uracil  (cytosol)
   Genes: WP_040942548.1

32. Cytidylate kinase (CMP) (CYTK1), EC 2.7.4.25
   ATP + CMP <-> ADP + CDP  (cytosol)
   Genes: WP_019189914.1

33. Ribonucleoside-diphosphate reductase (CDP) (RNDR3), EC 1.17.4.1
   CDP + Reduced thioredoxin -> DCDP + H2O + Oxidized thioredoxin  (cytosol)
   Genes: WP_019190549.1 and WP_040942822.1

34. Cytidylate kinase (dCMP) (CYTK2), EC 2.7.4.25
   ATP + DCMP <-> ADP + DCDP  (cytosol)
   Genes: WP_019189914.1

35. Deoxyadenosine deaminase (DADA), EC 3.5.4.4
   Deoxyadenosine + H+ + H2O -> Deoxyinosine + Ammonium  (cytosol)

36. GTP amine hydrolysis (spontaneous) (GTPHs)
   GTP + H+ + H2O -> Ammonium + XTP  (cytosol)
   Genes: none (spontaneous)

37. Nucleoside triphosphate pyrophosphorylase (xtp) (NTPP11), EC 3.6.1.66
   H2O + XTP -> H+ + Diphosphate + Xanthosine 5'-phosphate  (cytosol)
   Genes: WP_019189527.1

38. 5'-nucleotidase (XMP) (NTD10), EC 3.1.3.5
   H2O + Xanthosine 5'-phosphate -> Phosphate + Xanthosine  (cytosol)
   Genes: WP_084765284.1

39. Nucleoside-diphosphate kinase (ATP:UDP) (NDPK2), EC 2.7.4.6
   ATP + UDP <-> ADP + UTP  (cytosol)

40. Ribonucleoside triphosphate reductase  UTP (RNTR4), EC 1.17.4.2
   Reduced thioredoxin + UTP -> DUTP + H2O + Oxidized thioredoxin  (cytosol)
   Genes: WP_019189632.1

41. DUTP diphosphatase (DUTPDP), EC 3.6.1.23
   DUTP + H2O -> DUMP + H+ + Diphosphate  (cytosol)
   Genes: WP_019190066.1

42. Thymidylate synthase (TMDS), EC 2.1.1.45
   DUMP + 5,10-Methylenetetrahydrofolate -> 7,8-Dihydrofolate + DTMP  (cytosol)
   Genes: WP_019189619.1

43. DTMP kinase (DTMPK), EC 2.7.4.9
   ATP + DTMP <-> ADP + DTDP  (cytosol)
   Genes: WP_019190455.1

44. Nucleoside-diphosphate kinase (ATP:dTDP) (NDPK4), EC 2.7.4.6
   ATP + DTDP <-> ADP + DTTP  (cytosol)

45. 5'-nucleotidase (dTMP) (NTD5), EC 3.1.3.89
   DTMP + H2O -> Phosphate + Thymidine  (cytosol)

46. Thymidine kinase (ATP:thymidine) (TMDK1), EC 2.7.1.21
   ATP + Thymidine -> ADP + DTMP + H+  (cytosol)
   Genes: WP_019190322.1

47. Uridylate kinase (dUMP) (URIDK2r), EC 2.7.4.9
   ATP + DUMP <-> ADP + DUDP  (cytosol)
   Genes: WP_019189914.1 or WP_019189984.1 or WP_019190455.1

48. Nucleoside-diphosphate kinase (ATP:dUDP) (NDPK6), EC 2.7.4.6
   ATP + DUDP <-> ADP + DUTP  (cytosol)

49. Nicotinate-nucleotide adenylyltransferase (NNATr), EC 2.7.7.18
   ATP + H+ + Nicotinate D-ribonucleotide <-> Deamino-NAD+ + Diphosphate  (cytosol)
   Genes: WP_084765214.1

50. 5'-nucleotidase (dCMP) (NTD3), EC 3.1.3.89
   DCMP + H2O -> Deoxycytidine + Phosphate  (cytosol)

51. Deoxycytidine deaminase (DCYTD), EC 3.5.4.5
   Deoxycytidine + H+ + H2O -> Deoxyuridine + Ammonium  (cytosol)
   Genes: WP_019189764.1

52. Deoxyuridine kinase (ATP:Deoxyuridine) (DURIK1), EC 2.7.1.21
   ATP + Deoxyuridine -> ADP + DUMP + H+  (cytosol)
   Genes: WP_019190322.1

53. 5'-nucleotidase (CMP) (NTD4), EC 3.1.3.91
   CMP + H2O -> Cytidine + Phosphate  (cytosol)
   Genes: WP_084765284.1

54. Cytidine deaminase (CYTD), EC 3.5.4.5
   Cytidine + H+ + H2O -> Ammonium + Uridine  (cytosol)
   Genes: WP_019189764.1

55. ATP:cytidine 5'-phosphotransferase (CYTDK1), EC 2.7.1.48
   ATP + Cytidine -> ADP + CMP + H+  (cytosol)
   Genes: WP_019190673.1

56. Cytidine kinase (GTP) (CYTDK2), EC 2.7.1.48
   Cytidine + GTP -> CMP + GDP + H+  (cytosol)
   Genes: WP_019189730.1 or WP_019190673.1

57. 5'-nucleotidase (AMP) (NTD7), EC 3.1.3.5
   AMP + H2O -> Adenosine + Phosphate  (cytosol)
   Genes: WP_084765284.1

58. Adenosine kinase (ADNK1), EC 2.7.1.74
   Adenosine + ATP -> ADP + AMP + H+  (cytosol)
   Genes: WP_019190259.1

59. Nucleoside-triphosphatase (GTP) (NTP3), EC 3.6.5.6
   GTP + H2O -> GDP + H+ + Phosphate  (cytosol)
   Genes: WP_019190015.1

60. Nucleoside-triphosphatase (CTP) (NTP5), EC 3.6.1.5
   CTP + H2O -> CDP + H+ + Phosphate  (cytosol)
   Genes: WP_019190015.1

61. Nucleoside triphosphate pyrophosphorylase (gtp) (NTPP2), EC 3.6.1.8
   GTP + H2O -> GMP + H+ + Diphosphate  (cytosol)
   Genes: WP_019190668.1

62. Ribonucleoside-diphosphate reductase (ADP) (RNDR1), EC 1.17.4.1
   ADP + Reduced thioredoxin -> DADP + H2O + Oxidized thioredoxin  (cytosol)
   Genes: WP_019190549.1 and WP_040942822.1

63. Deoxyadenylate kinase (DADK), EC 2.7.4.3
   ATP + DAMP <-> ADP + DADP  (cytosol)
   Genes: WP_019190259.1 or WP_019190446.1

64. Ribonucleoside-diphosphate reductase (ADP) (glutaredoxin) (RNDR1b)
   ADP + Glutaredoxin (reduced) -> DADP + Glutaredoxin (oxidized) + H2O  (cytosol)

65. Ribonucleoside-diphosphate reductase (GDP) (RNDR2), EC 1.17.4.1
   GDP + Reduced thioredoxin -> DGDP + H2O + Oxidized thioredoxin  (cytosol)
   Genes: WP_019190549.1 and WP_040942822.1

66. Deoxyguanylate kinase (dGMP:ATP) (DGK1), EC 2.7.4.8
   ATP + DGMP <-> ADP + DGDP  (cytosol)
   Genes: WP_019190025.1

67. Nucleoside-diphosphate kinase (ATP:dGDP) (NDPK5), EC 2.7.4.6
   ATP + DGDP <-> ADP + DGTP  (cytosol)

68. Nucleoside triphosphate pyrophosphorylase (dgtp) (NTPP1), EC 3.6.1.19
   DGTP + H2O -> DGMP + H+ + Diphosphate  (cytosol)
   Genes: WP_019190668.1

69. Nucleoside triphosphate tripolyhydrolase (NTPTP1), EC 3.1.5.1
   DGTP + H2O -> Deoxyguanosine + Inorganic triphosphate  (cytosol)
   Genes: WP_019190212.1

70. Ribonucleoside-diphosphate reductase (UDP) (RNDR4), EC 1.17.4.1
   Reduced thioredoxin + UDP -> DUDP + H2O + Oxidized thioredoxin  (cytosol)
   Genes: WP_019190549.1 and WP_040942822.1

71. Ribonucleoside triphosphate reductase  ATP (RNTR1), EC 1.17.4.2
   ATP + Reduced thioredoxin -> DATP + H2O + Oxidized thioredoxin  (cytosol)
   Genes: WP_019189632.1

72. Nucleoside triphosphate pyrophosphorylase (datp) (NTPP5), EC 3.6.1.19
   DATP + H2O -> DAMP + H+ + Diphosphate  (cytosol)
   Genes: WP_019190668.1

73. Ribonucleoside triphosphate reductase  GTP (RNTR2), EC 1.17.4.2
   GTP + Reduced thioredoxin -> DGTP + H2O + Oxidized thioredoxin  (cytosol)
   Genes: WP_019189632.1

74. Ribonucleoside triphosphate reductase  CTP (RNTR3), EC 1.17.4.2
   CTP + Reduced thioredoxin -> DCTP + H2O + Oxidized thioredoxin  (cytosol)
   Genes: WP_019189632.1